Chromatin organisation > nucleosome remodeling > other chromatin remodeling activities > SMARCAL1-like group > chromatin remodeling factor (SMARCAL1)
Chlamydomonas reinhardtii, MapMan bin assignment (PLAZA 5.0)

Identifier: 12.4.8.4.1
Parent bin: Chromatin organisation > nucleosome remodeling > other chromatin remodeling activities > SMARCAL1-like group

Genes assigned to this bin (1):
- CHLRE_03g199350v5 (uncharacterized protein)
